Organism: Quercus lobata
Source: MapMan bin assignment (PLAZA 5.0)

Genes assigned to this bin (4):
- LOC115957335 (glycerol-3-phosphate acyltransferase 5-like)
- LOC115979444 (glycerol-3-phosphate acyltransferase RAM2-like)
- LOC115955966 (glycerol-3-phosphate 2-O-acyltransferase 4-like)
- LOC115982917 (glycerol-3-phosphate acyltransferase RAM2-like)

MapMan bin: Lipid metabolism > glycerolipid biosynthesis > phosphatidate > endoplasmic reticulum phosphatidate biosynthesis > glycerol-3-phosphate acyltransferase (GPAT4-8)
Identifier: 5.2.1.2.2
Parent bin: Lipid metabolism > glycerolipid biosynthesis > phosphatidate > endoplasmic reticulum phosphatidate biosynthesis
